Organism: Paenalicyclobacillus ferrooxydans. Proteins placed by automatic annotation (unreviewed entries).

Sub-pathway: CTP from cytidine
Step 1 of 3: uridine/cytidine kinase (EC 2.7.1.48). Genes: udk (AN477_20665, A0A0P9CQK8)
  cytidine + ATP = CMP + ADP + H(+) [RHEA:24674]
  uridine + ATP = UMP + ADP + H(+) [RHEA:16825]

Pathway: CTP biosynthesis via salvage pathway (pyrimidine metabolism) in Paenalicyclobacillus ferrooxydans.
